Organism: Amycolatopsis eburnea. Proteins placed by automatic annotation (unreviewed entries).

Sub-pathway: (R)-pantoate from 3-methyl-2-oxobutanoate
Step 1 of 2: 3-methyl-2-oxobutanoate hydroxymethyltransferase (EC 2.1.2.11). Genes: panB (EIY87_07740, A0A3R9KPC4)
  (6R)-5,10-methylene-5,6,7,8-tetrahydrofolate + 3-methyl-2-oxobutanoate + H2O = 2-dehydropantoate + (6S)-5,6,7,8-tetrahydrofolate [RHEA:11824]
Step 2 of 2: 2-dehydropantoate 2-reductase (EC 1.1.1.169). Genes: EIY87_44330 (A0A3R9DB78), EIY87_33815 (A0A3R9DSZ2), EIY87_35685 (A0A3R9DXZ3)
  (R)-pantoate + NADP(+) = 2-dehydropantoate + NADPH + H(+) [RHEA:16233]

Sub-pathway: beta-alanine from L-aspartate
Step 1 of 1: aspartate 1-decarboxylase (EC 4.1.1.11). Genes: panD (EIY87_45250, A0A3R9DWE4), panD (EIY87_14680, A0A427TAV9)
  L-aspartate + H(+) = beta-alanine + CO2 [RHEA:19497]

Sub-pathway: (R)-pantothenate from (R)-pantoate and beta-alanine
Step 1 of 1: pantoate--beta-alanine ligase (AMP-forming) (EC 6.3.2.1). Genes: panC (EIY87_14685, A0A3R9KLT7)
  (R)-pantoate + beta-alanine + ATP = (R)-pantothenate + AMP + diphosphate + H(+) [RHEA:10912]

Pathway: (R)-pantothenate biosynthesis (cofactor biosynthesis) in Amycolatopsis eburnea.
